Pathway: Fatty acid biosynthesis - Encephalitozoon intestinalis
KEGG pathway ein00061
Organism: Encephalitozoon intestinalis (Eukaryotes > Fungi > Fungi incertae sedis > Microsporidia)
Genes are placed on KEGG's reference pathway by orthology. The organism may not use every step.
Only part of this genome's gene assignments is listed here.
Class: Metabolism > Lipid metabolism

Reactions:
Hexadecanoic acid => Palmitoyl-CoA. ATP + Hexadecanoic acid + CoA <=> AMP + Palmitoyl-CoA + Diphosphate (R01280, EC 6.2.1.3). Catalysed by long-chain-fatty-acid---CoA ligase: Eint_100850.
Long-chain fatty acid => Long-chain acyl-CoA. ATP + Long-chain fatty acid + CoA <=> AMP + Diphosphate + Long-chain acyl-CoA (R00390, EC 6.2.1.3). Catalysed by long-chain-fatty-acid---CoA ligase: Eint_100850.

Modules complete in this genome:
beta-Oxidation, acyl-CoA synthesis (M00086)
